Pathway: Biosynthesis of various plant secondary metabolites - Archangium gephyra
KEGG pathway age00999
Organism: Archangium gephyra (Prokaryotes > Bacteria > Myxococcota > Archangium)
The steps and any description are KEGG's general ones. This genome's genes are matched to them by orthology.
Class: Metabolism > Biosynthesis of other secondary metabolites

Reactions
  L-Methionine => S-Adenosyl-L-methionine. Orthophosphate + Diphosphate + S-Adenosyl-L-methionine <=> ATP + L-Methionine + H2O (R00177, EC 2.5.1.6). Catalysed by S-adenosylmethionine synthetase: AA314_09209.
  cis-beta-D-Glucosyl-2-hydroxycinnamate => cis-2-Hydroxycinnamate. cis-beta-D-Glucosyl-2-hydroxycinnamate + H2O <=> cis-2-Hydroxycinnamate + D-Glucose (R04998, EC 3.2.1.21). Catalysed by beta-glucosidase: AA314_02838, AA314_03477, AA314_08720; beta-glucosidase: AA314_02734, AA314_04458, AA314_09200.
